Pathway: Terpenoid backbone biosynthesis - Anopheles merus
KEGG pathway amer00900
Organism: Anopheles merus (Eukaryotes > Animals > Insects > Diptera)
Projected from a reference pathway through KEGG orthologs, so not all of it need apply to this organism.
Only part of this genome's gene assignments is listed here.
Class: Metabolism > Metabolism of terpenoids and polyketides

Terpenoids, also known as isoprenoids, are a large class of natural products consisting of isoprene (C5) units. There are two biosynthetic pathways, the mevalonate pathway and the non-mevalonate pathway or the MEP/DOXP pathway, for the terpenoid building blocks: isopentenyl diphosphate (IPP) and dimethylallyl diphosphate (DMAPP). The action of prenyltransferases then generates higher-order building blocks: geranyl diphosphate (GPP), farsenyl diphosphate (FPP), and geranylgeranyl diphosphate (GGPP), which are the precursors of monoterpenoids (C10), sesquiterpenoids (C15), and diterpenoids (C20), respectively. Condensation of these building blocks gives rise to the precursors of sterols (C30) and carotenoids (C40). The MEP/DOXP pathway is absent in higher animals and fungi, but in green plants the MEP/DOXP and mevalonate pathways co-exist in separate cellular compartments. The MEP/DOXP pathway, operating in the plastids, is responsible for the formation of essential oil monoterpenes and linalyl acetate, some sesquiterpenes, diterpenes, and carotenoids and phytol. The mevalonate pathway, operating in the cytosol, gives rise to triterpenes, sterols, and most sesquiterpenes.

C5 isoprenoid biosynthesis, mevalonate pathway (module M00095, complete in this genome):
1) Acetyl-CoA <=> Acetoacetyl-CoA. 2 Acetyl-CoA <=> CoA + Acetoacetyl-CoA (R00238, EC 2.3.1.9). Catalysed by acetyl-CoA C-acetyltransferase: Acat2 (121588438).
2) Acetoacetyl-CoA + Acetyl-CoA => (S)-3-Hydroxy-3-methylglutaryl-CoA. (S)-3-Hydroxy-3-methylglutaryl-CoA + CoA <=> Acetyl-CoA + H2O + Acetoacetyl-CoA (R01978, EC 2.3.3.10). Catalysed by hydroxymethylglutaryl-CoA synthase: 121592766.
3) (S)-3-Hydroxy-3-methylglutaryl-CoA => (R)-Mevalonate. (R)-Mevalonate + CoA + 2 NADP+ <=> (S)-3-Hydroxy-3-methylglutaryl-CoA + 2 NADPH + 2 H+ (R02082, EC 1.1.1.34). Catalysed by hydroxymethylglutaryl-CoA reductase (NADPH): Hmgcr (121589719).
4) (R)-Mevalonate => (R)-5-Phosphomevalonate. ATP + (R)-Mevalonate <=> ADP + (R)-5-Phosphomevalonate (R02245, EC 2.7.1.36). Catalysed by mevalonate kinase: 121595549.
5) (R)-5-Phosphomevalonate => (R)-5-Diphosphomevalonate. ATP + (R)-5-Phosphomevalonate <=> ADP + (R)-5-Diphosphomevalonate (R03245, EC 2.7.4.2). Catalysed by phosphomevalonate kinase: 121591399.
6) (R)-5-Diphosphomevalonate => Isopentenyl diphosphate. ATP + (R)-5-Diphosphomevalonate <=> ADP + Orthophosphate + Isopentenyl diphosphate + CO2 (R01121, EC 4.1.1.33). Catalysed by diphosphomevalonate decarboxylase: Mvd (121588266).
7) Isopentenyl diphosphate <=> Dimethylallyl diphosphate (R01123, EC 5.3.3.2). Catalysed by isopentenyl-diphosphate Delta-isomerase: Idi (121589354).

C10-C20 isoprenoid biosynthesis, non-plant eukaryotes (module M00367, complete in this genome):
1) Dimethylallyl diphosphate + Isopentenyl diphosphate => Geranyl diphosphate. Dimethylallyl diphosphate + Isopentenyl diphosphate <=> Diphosphate + Geranyl diphosphate (R01658, EC 2.5.1.1). Catalysed by farnesyl diphosphate synthase: Fpps (121594885); geranylgeranyl diphosphate synthase, type III: qm (121594936).
2) Geranyl diphosphate + Isopentenyl diphosphate => trans,trans-Farnesyl diphosphate. Geranyl diphosphate + Isopentenyl diphosphate <=> Diphosphate + trans,trans-Farnesyl diphosphate (R02003, EC 2.5.1.10). Catalysed by farnesyl diphosphate synthase: Fpps; geranylgeranyl diphosphate synthase, type III: qm.
3) trans,trans-Farnesyl diphosphate + Isopentenyl diphosphate => Geranylgeranyl diphosphate. trans,trans-Farnesyl diphosphate + Isopentenyl diphosphate <=> Diphosphate + Geranylgeranyl diphosphate (R02061, EC 2.5.1.29). Catalysed by geranylgeranyl diphosphate synthase, type III: qm.

Further reactions:
trans,trans-Farnesyl diphosphate => ditrans,polycis-Polyprenyl diphosphate. trans,trans-Farnesyl diphosphate + n Isopentenyl diphosphate <=> ditrans,polycis-Polyprenyl diphosphate + n Diphosphate (R05556, EC 2.5.1.87). Catalysed by ditrans,polycis-polyprenyl diphosphate synthase: Dhdds (121590115); dehydrodolichyl diphosphate syntase complex subunit NUS1: Tango14 (121587611).
(2E,6E)-Farnesol <=> 2-trans,6-trans-Farnesal. (2E,6E)-Farnesol + NADP+ <=> 2-trans,6-trans-Farnesal + NADPH + H+ (R03264, EC 1.1.1.216). Catalysed by NADP+-dependent farnesol dehydrogenase: 121601496.
trans,trans-Farnesyl diphosphate => S-Farnesyl protein. trans,trans-Farnesyl diphosphate + Protein-cysteine <=> S-Farnesyl protein + Diphosphate (R09844, EC 2.5.1.58). Catalysed by protein farnesyltransferase subunit beta: Fntb (121589251); protein farnesyltransferase/geranylgeranyltransferase type-1 subunit alpha: Fnta (121600172).
S-Farnesyl protein => Protein C-terminal S-farnesyl-L-cysteine. S-Farnesyl protein + H2O <=> Protein C-terminal S-farnesyl-L-cysteine + Peptide (R09845, EC 3.4.24.84). Catalysed by STE24 endopeptidase: 121590968; intramembrane prenyl-peptidase: Sras (121587791).
Protein C-terminal S-farnesyl-L-cysteine => Protein C-terminal S-farnesyl-L-cysteine methyl ester. S-Adenosyl-L-methionine + Protein C-terminal S-farnesyl-L-cysteine <=> S-Adenosyl-L-homocysteine + Protein C-terminal S-farnesyl-L-cysteine methyl ester (R04496, EC 2.1.1.100). Catalysed by protein-S-isoprenylcysteine O-methyltransferase: ste14 (121588486).

Modules complete in this genome:
C10-C20 isoprenoid biosynthesis, non-plant eukaryotes (M00367)
C5 isoprenoid biosynthesis, mevalonate pathway (M00095)
